Organism: Silvanigrella aquatica MWH-Nonnen-W8red, genome GCF_001907975.1 (Bdellovibrionota); 11 of 12 orthologous groups of one pathway present.

- MetL1, Aspartate kinase (COG0527; EC 2.7.2.4): AXG55_RS07165 (WP_148697444.1, 815 aa), AXG55_RS12095 (WP_233231202.1, 413 aa), AXG55_RS12345 (WP_148698415.1, 261 aa)
- Asd, Aspartate-semialdehyde dehydrogenase (COG0136; EC 1.2.1.11): AXG55_RS09425 (WP_148697873.1, 360 aa)
- DapA, 4-hydroxy-tetrahydrodipicolinate synthase (COG0329; EC 4.3.3.7): AXG55_RS10460 (WP_233231152.1, 313 aa)
- DapB, 4-hydroxy-tetrahydrodipicolinate reductase (COG0289; EC 1.17.1.8): AXG55_RS11630 (WP_148698278.1, 242 aa)
- DapD, Tetrahydrodipicolinate N-succinyltransferase (COG2171; EC 2.3.1.117): AXG55_RS07465 (WP_148697499.1, 308 aa)
- DapF, Diaminopimelate epimerase (COG0253; EC 5.1.1.7): AXG55_RS08305 (WP_148697659.1, 339 aa)
- LysA, Diaminopimelate decarboxylase (COG0019; EC 4.1.1.20): AXG55_RS06660 (WP_148697350.1, 450 aa)
- ARO8, 2-aminoadipate aminotransferase (COG1167; EC 2.6.1.39): AXG55_RS03050 (WP_148696665.1, 496 aa)
- LysX, LysW-2-aminoadipate ligase (COG0189; EC 6.3.2.43): AXG55_RS12895 (WP_148698513.1, 324 aa)
- Lys2b, 2-aminoadipate reductase (COG3320; EC 1.2.1.31): AXG55_RS02600 (WP_148696584.1, 496 aa)
- Saccharopine reductase, EC 1.5.1.10 (COG1748): AXG55_RS03175 (WP_148696688.1, 367 aa)
Not found in this genome: AbgB (COG1473)

Pathway or system: Lysine biosynthesis.
